# Fructose and mannose metabolism - Pseudomonas juntendi
KEGG pathway pju00051
Organism: Pseudomonas juntendi (Prokaryotes > Bacteria > other Gammaproteobacteria > Pseudomonas)
Projected from a reference pathway through KEGG orthologs, so not all of it need apply to this organism.
Class: Metabolism > Carbohydrate metabolism

GDP-Man biosynthesis, Fru-6P => GDP-Man (module M01000, complete in this genome):
(1) D-Fructose 6-phosphate <=> D-Mannose 6-phosphate. D-Mannose 6-phosphate <=> D-Fructose 6-phosphate (R00772, EC 5.3.1.8). Catalysed by mannose-1-phosphate guanylyltransferase / mannose-6-phosphate isomerase: L1P09_06160, L1P09_20905.
(2) D-Mannose 6-phosphate <=> D-Mannose 1-phosphate (R01818, EC 5.4.2.8). Catalysed by phosphomannomutase / phosphoglucomutase: L1P09_06165, L1P09_24680.
(3) D-Mannose 1-phosphate => GDP-mannose. GTP + D-Mannose 1-phosphate <=> Diphosphate + GDP-mannose (R00885, EC 2.7.7.13). Catalysed by mannose-1-phosphate guanylyltransferase / mannose-6-phosphate isomerase: L1P09_06160, L1P09_20905.

GDP-6-deoxy-Tal biosynthesis, GDP-Man => GDP-6-deoxy-Tal (module M01019, complete in this genome):
(1) GDP-mannose => GDP-4-dehydro-6-deoxy-D-mannose. GDP-mannose <=> GDP-4-dehydro-6-deoxy-D-mannose + H2O (R00888, EC 4.2.1.47). Catalysed by GDPmannose 4,6-dehydratase: gmd (L1P09_06290).
(2) GDP-4-dehydro-6-deoxy-D-mannose => GDP-6-deoxy-D-talose. GDP-6-deoxy-D-talose + NAD+ <=> GDP-4-dehydro-6-deoxy-D-mannose + NADH + H+ (R03396, EC 1.1.1.135). Catalysed by GDP-6-deoxy-D-talose 4-dehydrogenase: L1P09_06295. Alternatively: GDP-6-deoxy-D-talose + NADP+ <=> GDP-4-dehydro-6-deoxy-D-mannose + NADPH + H+ (R03398, EC 1.1.1.135). Catalysed by GDP-6-deoxy-D-talose 4-dehydrogenase: L1P09_06295.

Further reactions:
  D-Fructose 1,6-bisphosphate => D-Fructose 6-phosphate. D-Fructose 1,6-bisphosphate + H2O <=> D-Fructose 6-phosphate + Orthophosphate (R00762, EC 3.1.3.11). Catalysed by fructose-1,6-bisphosphatase I: L1P09_23370.
  D-Fructose 1,6-bisphosphate <=> D-Glyceraldehyde 3-phosphate. D-Fructose 1,6-bisphosphate <=> Glycerone phosphate + D-Glyceraldehyde 3-phosphate (R01068, EC 4.1.2.13). Catalysed by fructose-bisphosphate aldolase, class II: fba (L1P09_22965).
  D-Glyceraldehyde 3-phosphate <=> Glycerone phosphate (R01015, EC 5.3.1.1). Catalysed by triosephosphate isomerase (TIM): tpiA (L1P09_21695).
  D-Fructose 1-phosphate <=> Glycerone phosphate + D-Glyceraldehyde (R02568, EC 4.1.2.13). Catalysed by fructose-bisphosphate aldolase, class II: fba.
  D-Fructose 1-phosphate => D-Fructose 1,6-bisphosphate. ATP + D-Fructose 1-phosphate <=> ADP + D-Fructose 1,6-bisphosphate (R13203, EC 2.7.1.56). Catalysed by 1-phosphofructokinase: pfkB (L1P09_03785).
  D-Fructose => D-Fructose 1-phosphate. Protein N(pi)-phospho-L-histidine + D-Fructose <=> Protein histidine + D-Fructose 1-phosphate (R03232, EC 2.7.1.202). Catalysed by fructose PTS system EIIBC or EIIC component: L1P09_03790.
  GDP-mannose => GDP-D-mannuronate. GDP-mannose + H2O + 2 NAD+ <=> GDP-D-mannuronate + 2 NADH + 2 H+ (R00880, EC 1.1.1.132). Catalysed by GDP-mannose 6-dehydrogenase: L1P09_20850.
  GDP-D-mannuronate => (beta-D-Mannuronate)n. GDP-D-mannuronate + (beta-D-Mannuronate)n <=> (beta-D-Mannuronate)n + GDP (R08692, EC 2.4.1.33). Catalysed by mannuronan synthase: L1P09_20855; mannuronan synthase: L1P09_20860.
  (beta-D-Mannuronate)n <=> (Alginate)n (R08693, EC 5.1.3.37). Catalysed by mannuronan 5-epimerase: algG (L1P09_20875).
  (Alginate)n <=> Oligouronide with 4-deoxy-alpha-L-erythro-hex-4-enopyranuronosyl group (R03706, EC 4.2.2.3). Catalysed by poly(beta-D-mannuronate) lyase: L1P09_20885.
  L-Fuculose 1-phosphate => (S)-Lactaldehyde + Glycerone phosphate. L-Fuculose 1-phosphate <=> Glycerone phosphate + (S)-Lactaldehyde (R02262, EC 4.1.2.17). Catalysed by L-fuculose-phosphate aldolase: L1P09_07270.

Modules complete in this genome:
  GDP-Man biosynthesis, Fru-6P => GDP-Man (M01000)
  GDP-6-deoxy-Tal biosynthesis, GDP-Man => GDP-6-deoxy-Tal (M01019)
